Pathway: Glutathione metabolism - Gloeobacter morelensis
KEGG pathway gml00480
Organism: Gloeobacter morelensis (Prokaryotes > Bacteria > Cyanobacteriota > Gloeobacter)
Projected from a reference pathway through KEGG orthologs, so not all of it need apply to this organism.
Class: Metabolism > Metabolism of other amino acids

## Glutathione biosynthesis, glutamate => glutathione (module M00118, partly present)
1) L-Glutamate => gamma-L-Glutamyl-L-cysteine. ATP + L-Glutamate + L-Cysteine <=> ADP + Orthophosphate + gamma-L-Glutamyl-L-cysteine (R00894, EC 6.3.2.2). Catalysed by glutamate---cysteine ligase / carboxylate-amine ligase: ISF26_00710.
2) gamma-L-Glutamyl-L-cysteine => Glutathione. ATP + gamma-L-Glutamyl-L-cysteine + Glycine <=> ADP + Orthophosphate + Glutathione (R00497, EC 6.3.2.3). Catalysed by glutathione synthase: gshB (ISF26_17105).

## Further reactions
  NADPH + Glutathione disulfide => NADP+ + Glutathione. 2 Glutathione + NADP+ <=> Glutathione disulfide + NADPH + H+ (R00115, EC 1.8.1.7). Catalysed by glutathione reductase (NADPH): ISF26_13235.
  Glutathione => Glutathione disulfide. Hydrogen peroxide + 2 Glutathione <=> Glutathione disulfide + 2 H2O (R00274, EC 1.11.1.9). Catalysed by glutathione peroxidase: ISF26_20870.
  Glutathione => Cys-Gly + L-Glutamate. Glutathione + H2O <=> Cys-Gly + L-Glutamate (R00494, EC 3.4.19.13). Catalysed by gamma-glutamyltranspeptidase / glutathione hydrolase: ISF26_17705, ggt (ISF26_21445), ISF26_22395.
  Cys-Gly => Glycine + L-Cysteine. Cys-Gly + H2O <=> L-Cysteine + Glycine (R00899, EC 3.4.11.1, 3.4.11.2). Catalysed by leucyl aminopeptidase: ISF26_18180; aminopeptidase N: ISF26_03350.
  Glutathione + L-Amino acid => (5-L-Glutamyl)-L-amino acid + Cys-Gly. Glutathione + L-Amino acid <=> Cys-Gly + (5-L-Glutamyl)-L-amino acid (R01262, EC 2.3.2.2). Catalysed by gamma-glutamyltranspeptidase / glutathione hydrolase: ISF26_17705, ggt, ISF26_22395.
  RX + Glutathione => R-S-Glutathione. RX + Glutathione <=> Halide + R-S-Glutathione (R03522, EC 2.5.1.18). Catalysed by glutathione S-transferase: ISF26_00855, ISF26_03050, ISF26_06615, ISF26_10515, ISF26_17675.
  R-S-Glutathione => R-S-Cysteinylglycine + L-Glutamate. R-S-Glutathione + H2O <=> R-S-Cysteinylglycine + L-Glutamate (R03916, EC 2.3.2.2). Catalysed by gamma-glutamyltranspeptidase / glutathione hydrolase: ISF26_17705, ggt, ISF26_22395.
  R-S-Cysteinylglycine => S-Substituted L-cysteine + Glycine. R-S-Cysteinylglycine + H2O <=> S-Substituted L-cysteine + Glycine (R04951, EC 3.4.11.1, 3.4.11.2). Catalysed by leucyl aminopeptidase: ISF26_18180; aminopeptidase N: ISF26_03350.
  NADP+ => NADPH. Isocitrate + NADP+ <=> 2-Oxoglutarate + CO2 + NADPH + H+ (R00267, EC 1.1.1.42). Catalysed by isocitrate dehydrogenase: ISF26_09085.
  NADP+ => NADPH. 6-Phospho-D-gluconate + NADP+ <=> D-Ribulose 5-phosphate + CO2 + NADPH + H+ (R01528, EC 1.1.1.44). Catalysed by 6-phosphogluconate dehydrogenase: gnd (ISF26_01330), gndA (ISF26_17385).
  NADP+ => NADPH. beta-D-Glucose 6-phosphate + NADP+ <=> D-Glucono-1,5-lactone 6-phosphate + NADPH + H+ (R02736, EC 1.1.1.363, 1.1.1.49). Catalysed by glucose-6-phosphate 1-dehydrogenase: ISF26_01335, zwf (ISF26_07965).
